Protein translocation > chloroplast > inner envelope TIC translocation system > TOC-TIC interconnecting protein (Tic236)
Spirodela polyrhiza, MapMan bin assignment (PLAZA 5.0)

Identifier: 23.1.3.7
Parent bin: Protein translocation > chloroplast > inner envelope TIC translocation system

Genes assigned to this bin (1):
- Spipo21G0013000
